Cysteine degradation

Organism: Daucus carota
Source: Plant Reactome R-DCA-1119612; GO: L-cysteine catabolic process (GO:0019448)

Inferred computationally, by protein orthology, from the curated rice pathway; names of forms and residue numbers follow that pathway's proteins.

Parent pathway: Amino acid catabolism

Steps (the source gives no order; links and order are inferred where one step's product is used by another):

Step 1. Formation of sulfite
Equation: S-sulfanylglutathione + H2O + O2 → sulfite(2-) + GSH
Compartment: mitochondrial matrix
Catalysed by: LOC108223439, sulfur dioxygenase activity (EC 1.13.11.18)
Where:
  GSH = glutathione
Followed by: step 2

Step 2. Conversion of sulfite to sulfate
Equation: H2O + sulfite(2-) + O2 → H2O2 + SO4(2-)
Compartment: mitochondrial matrix
Catalysed by: LOC108228070, sulfite oxidase activity (EC 1.8.3.1)
Where:
  SO4(2-) = sulfate

Step 3. Conversion of L-Cys to L-Ala
Equation: a protein L-cysteine + L-Cys → L-Ala + a protein-S-sulfanylcysteine
Compartment: mitochondrial matrix
Catalysed by: LOC108215063, cysteine desulfurase activity (EC 2.8.1.7)
Where:
  L-Cys = L-cysteine zwitterion
  L-Ala = L-alanine zwitterion

Step 4. Conversion of L-Cys to sulfide
Equation: H2O + L-Cys → NH3 + S(2-) + PYR
Compartment: peroxisomal matrix
Catalysed by: Homologues of L-cysteine desulfhydrase 2, L-cysteine desulfhydrase activity (EC 4.4.1.1)
Where:
  S(2-) = sulfide(2-)
  PYR = pyruvate
  Homologues of L-cysteine desulfhydrase 2 = any of LOC108204925, LOC108215311

Step 5. Conversion of L-Cys to sulfide
Equation: H2O + L-Cys → NH3 + PYR + S(2-)
Compartment: cytosol
Catalysed by: Homologues of L-cysteine desulfhydrase 1, L-cysteine desulfhydrase activity (EC 4.4.1.1)
Where:
  Homologues of L-cysteine desulfhydrase 1 = any of LOC108204925, LOC108215311

Step 6. Conversion of 3-mercaptopyruvate to pyruvate
Equation: 3MPYR + HCN → HSCN + PYR
Compartment: mitochondrial matrix
Catalysed by: Homologues of thiosulfate sulfurtransferase [cytosol], 3-mercaptopyruvate sulfurtransferase activity (EC 2.8.1.2)
Where:
  3MPYR = 3-mercaptopyruvate
  HCN = hydrogen cyanide
  HSCN = thiocyanate
  Homologues of thiosulfate sulfurtransferase = any of LOC108224068, LOC108193004

Genes (7): LOC108193004, LOC108204925, LOC108215063, LOC108215311, LOC108223439, LOC108224068, LOC108228070